N(7)-methylguanine-tRNA biosynthesis in Corynebacterium hylobatis

Class: tRNA modification. Proteins placed by automatic annotation (unreviewed entries).

Member: tRNA (guanine(46)-N(7))-methyltransferase (EC 2.1.1.33). Genes: trmB (EAH68_03655, A0A430I082)
  guanosine(46) in tRNA + S-adenosyl-L-methionine = N(7)-methylguanosine(46) in tRNA + S-adenosyl-L-homocysteine [RHEA:42708]
